Organism: Pseudomonas aeruginosa
Category: Metabolite Pathway / Metabolic
Propagated by homology from SMP0001034

Summary
Fatty acid oxidation is also known as beta-oxidation. Fatty acids are an important energy source because they are anhydrous and can be reduced. Fatty acids are good sources of energy as they yield more energy than carbohydrates. The fatty acid oxidation pathway degrades fatty acids into acetyl-CoA under anaerobic and aerobic conditions. Enzymes of this pathway can process short and long chain fatty acids. The first step in the pathway is the conversion of acyl-CoA to enoyl-CoA. The pathway continues in a cycle, each turn removing two carbon atoms from the input acyl-CoA to produce acetyl-CoA. Each turn also produces NADH.

Steps
1. Capric acid + Adenosine triphosphate + Coenzyme A => Adenosine monophosphate + Decanoyl-CoA; in Cytoplasm
2. Hydrogen Ion + Decanoyl-CoA + an oxidized electron-transfer flavoprotein => Reduced electron-transfer flavoprotein + (2E)-Decenoyl-CoA; spontaneous; in Cytoplasm
3. (2E)-Decenoyl-CoA => 3-Hydroxydecanoyl-CoA + Water
4. 3-Hydroxydecanoyl-CoA => (2E)-Decenoyl-CoA; catalyst: FadJ component of anaerobic fatty acid oxidation complex (fadB); EC 4.2.1.17
5. 3-Hydroxydecanoyl-CoA => (2E)-Decenoyl-CoA; catalyst: Fatty acid oxidation complex subunit alpha (fadB); EC 4.2.1.17
6. 3-Hydroxydecanoyl-CoA + NAD => NADH + 3-Oxodecanoyl-CoA + Hydrogen Ion
7. Coenzyme A + 3-Oxodecanoyl-CoA => Acetyl-CoA + Octanoyl-CoA; catalyst: acetyl-CoA C-acyltransferase (fadA)

Linked pathways
Fatty Acid Oxidation (Octanoate) (SMP0001038) via Octanoyl-CoA

Proteins
Fatty acid oxidation complex subunit alpha (fadB, A6V382); 3-ketoacyl-CoA thiolase (fadA, A6V383)

Metabolites
(2E)-Decenoyl-CoA; 3-Hydroxydecanoyl-CoA; 3-Oxodecanoyl-CoA; Acetyl-CoA; Adenosine monophosphate; Adenosine triphosphate; Capric acid; Coenzyme A; Decanoyl-CoA; Hydrogen Ion; NAD; NADH; Octanoyl-CoA; Reduced electron-transfer flavoprotein; Water; an oxidized electron-transfer flavoprotein

References
PMID 10984043, PMID 17038190

Pathway: Fatty Acid Oxidation (Decanoate) (SMP0121347, PW122655)